A KEGG organism pathway
Organism: Ancylobacter sp. TS-1 (Prokaryotes > Bacteria > Alphaproteobacteria > Ancylobacter)
Projected from a reference pathway through KEGG orthologs, so not all of it need apply to this organism.

[Reaction sequence 1]
Step 1: Pyruvate => (S)-2-Acetolactate. (S)-2-Acetolactate + CO2 <=> 2 Pyruvate (R00226, EC 2.2.1.6). Catalysed by acetolactate synthase I/II/III large subunit: GBB76_16495, GBB76_18570; acetolactate synthase I/III small subunit: ilvN (GBB76_16500).
Step 2: (S)-2-Acetolactate <=> 3-Hydroxy-3-methyl-2-oxobutanoic acid (R05071, EC 1.1.1.86). Catalysed by ketol-acid reductoisomerase: ilvC (GBB76_16515).
Step 3: 3-Hydroxy-3-methyl-2-oxobutanoic acid <=> (R)-2,3-Dihydroxy-3-methylbutanoate. (R)-2,3-Dihydroxy-3-methylbutanoate + NADP+ <=> 3-Hydroxy-3-methyl-2-oxobutanoic acid + NADPH + H+ (R04440, EC 1.1.1.86). Catalysed by ketol-acid reductoisomerase: ilvC.
Alternative to steps 2-3: (S)-2-Acetolactate => (R)-2,3-Dihydroxy-3-methylbutanoate. (R)-2,3-Dihydroxy-3-methylbutanoate + NADP+ <=> (S)-2-Acetolactate + NADPH + H+ (R04439, EC 1.1.1.86). Catalysed by ketol-acid reductoisomerase: ilvC.
Step 4: (R)-2,3-Dihydroxy-3-methylbutanoate => 3-Methyl-2-oxobutanoic acid. (R)-2,3-Dihydroxy-3-methylbutanoate <=> 3-Methyl-2-oxobutanoic acid + H2O (R04441, EC 4.2.1.9). Catalysed by dihydroxy-acid dehydratase: ilvD (GBB76_05065), ilvD (GBB76_06765).
Step 5: 3-Methyl-2-oxobutanoic acid => L-Valine. L-Valine + 2-Oxoglutarate <=> 3-Methyl-2-oxobutanoic acid + L-Glutamate (R01214, EC 2.6.1.42). Catalysed by branched-chain amino acid aminotransferase: GBB76_00315, GBB76_06290, GBB76_07020.
Step 6: New starting compound: 2-Oxobutanoate => (S)-2-Aceto-2-hydroxybutanoate. Pyruvate + 2-Oxobutanoate <=> (S)-2-Aceto-2-hydroxybutanoate + CO2 (R08648, EC 2.2.1.6). Catalysed by acetolactate synthase I/II/III large subunit: GBB76_16495, GBB76_18570; acetolactate synthase I/III small subunit: ilvN.
Step 7: (S)-2-Aceto-2-hydroxybutanoate <=> (R)-3-Hydroxy-3-methyl-2-oxopentanoate (R05069, EC 1.1.1.86). Catalysed by ketol-acid reductoisomerase: ilvC.
Step 8: (R)-3-Hydroxy-3-methyl-2-oxopentanoate <=> (R)-2,3-Dihydroxy-3-methylpentanoate. (R)-2,3-Dihydroxy-3-methylpentanoate + NADP+ <=> (R)-3-Hydroxy-3-methyl-2-oxopentanoate + NADPH + H+ (R05068, EC 1.1.1.86). Catalysed by ketol-acid reductoisomerase: ilvC.
Step 9: (R)-2,3-Dihydroxy-3-methylpentanoate => (S)-3-Methyl-2-oxopentanoic acid. (R)-2,3-Dihydroxy-3-methylpentanoate <=> (S)-3-Methyl-2-oxopentanoic acid + H2O (R05070, EC 4.2.1.9). Catalysed by dihydroxy-acid dehydratase: ilvD.
Step 10: (S)-3-Methyl-2-oxopentanoic acid => L-Isoleucine. L-Isoleucine + 2-Oxoglutarate <=> (S)-3-Methyl-2-oxopentanoic acid + L-Glutamate (R02199, EC 2.6.1.42). Catalysed by branched-chain amino acid aminotransferase: GBB76_00315, GBB76_06290, GBB76_07020.

[Reaction sequence 2]
Step 1: 3-Methyl-2-oxobutanoic acid + Acetyl-CoA => alpha-Isopropylmalate. alpha-Isopropylmalate + CoA <=> Acetyl-CoA + 3-Methyl-2-oxobutanoic acid + H2O (R01213, EC 2.3.3.13). Catalysed by 2-isopropylmalate synthase: GBB76_06295.
Step 2: alpha-Isopropylmalate <=> (2R,3S)-3-Isopropylmalate. alpha-Isopropylmalate <=> 2-Isopropylmaleate + H2O (R03968, EC 4.2.1.33). Catalysed by 3-isopropylmalate/(R)-2-methylmalate dehydratase large subunit: leuC (GBB76_08350); 3-isopropylmalate/(R)-2-methylmalate dehydratase small subunit: leuD (GBB76_08330). Then: (2R,3S)-3-Isopropylmalate <=> 2-Isopropylmaleate + H2O (R04001, EC 4.2.1.33). Catalysed by 3-isopropylmalate/(R)-2-methylmalate dehydratase large subunit: leuC; 3-isopropylmalate/(R)-2-methylmalate dehydratase small subunit: leuD.
Step 3: (2R,3S)-3-Isopropylmalate => 4-Methyl-2-oxopentanoate. (2R,3S)-3-Isopropylmalate + NAD+ <=> (2S)-2-Isopropyl-3-oxosuccinate + NADH + H+ (R04426, EC 1.1.1.85). Catalysed by 3-isopropylmalate dehydrogenase: GBB76_01000, leuB (GBB76_08300). Then: 4-Methyl-2-oxopentanoate + CO2 <=> (2S)-2-Isopropyl-3-oxosuccinate (R01652). Non-enzymatic.

[Reaction sequence 3 (genes listed for only part of it)]
Step 1: Pyruvate => (R)-2-Methylmalate. Reaction R07399. No gene is listed for this step.
Step 2: (R)-2-Methylmalate => 2-Methylmaleate. (R)-2-Methylmalate <=> 2-Methylmaleate + H2O (R03896, EC 4.2.1.35). Catalysed by 3-isopropylmalate/(R)-2-methylmalate dehydratase large subunit: leuC; 3-isopropylmalate/(R)-2-methylmalate dehydratase small subunit: leuD.
Step 3: 2-Methylmaleate => D-erythro-3-Methylmalate. 2-Methylmaleate + H2O <=> D-erythro-3-Methylmalate (R03898, EC 4.2.1.35). Catalysed by 3-isopropylmalate/(R)-2-methylmalate dehydratase large subunit: leuC; 3-isopropylmalate/(R)-2-methylmalate dehydratase small subunit: leuD.
Step 4: D-erythro-3-Methylmalate => 2-Oxobutanoate. 2-Oxobutanoate + CO2 + NADH + H+ <=> D-erythro-3-Methylmalate + NAD+ (R00994, EC 1.1.1.85). Catalysed by 3-isopropylmalate dehydrogenase: GBB76_01000, leuB.

[Further reactions]
L-Threonine => 2-Oxobutanoate. L-Threonine <=> 2-Oxobutanoate + Ammonia (R00996, EC 4.3.1.19). Catalysed by threonine dehydratase: GBB76_05475, GBB76_03665.
L-Leucine <=> 4-Methyl-2-oxopentanoate. L-Leucine + 2-Oxoglutarate <=> 4-Methyl-2-oxopentanoate + L-Glutamate (R01090, EC 2.6.1.42). Catalysed by branched-chain amino acid aminotransferase: GBB76_00315, GBB76_06290, GBB76_07020.

Name of this pathway: Valine, leucine and isoleucine biosynthesis - Ancylobacter sp. TS-1
KEGG pathway anc00290
Class: Metabolism > Amino acid metabolism

[Modules complete in this genome]
Valine/isoleucine biosynthesis, pyruvate => valine / 2-oxobutanoate => isoleucine (M00019)
Isoleucine biosynthesis, threonine => 2-oxobutanoate => isoleucine (M00570)
Leucine biosynthesis, 2-oxoisovalerate => 2-oxoisocaproate (M00432)
